LPS lipid A biosynthesis in Dyadobacter soli

Class: Bacterial outer membrane biogenesis. Proteins placed by automatic annotation (unreviewed entries).

Member: UDP-3-O-(3-hydroxymyristoyl)glucosamine N-acyltransferase (EC 2.3.1.191). Genes: lpxD (SAMN04487996_104287, A0A1G7BRE9)
  a UDP-3-O-[(3R)-3-hydroxyacyl]-alpha-D-glucosamine + a (3R)-hydroxyacyl-[ACP] = a UDP-2-N,3-O-bis[(3R)-3-hydroxyacyl]-alpha-D-glucosamine + holo-[ACP] + H(+) [RHEA:53836]
